A KEGG organism pathway
Organism: Zonotrichia albicollis (white-throated sparrow) (Eukaryotes > Animals > Birds > Passeriformes)
Derived from the reference map by orthology, which does not show that the pathway is active here.

## Reactions
  2-Aminoethylphosphonate => CMP-2-aminoethylphosphonate. CTP + 2-Aminoethylphosphonate <=> Diphosphate + CMP-2-aminoethylphosphonate (R04247, EC 2.7.7.14). Catalysed by ethanolamine-phosphate cytidylyltransferase: PCYT2 (102067394).
  CMP-2-aminoethylphosphonate => Diacylglyceryl-2-aminoethylphosphonate. CMP-2-aminoethylphosphonate + 1,2-Diacyl-sn-glycerol <=> CMP + Diacylglyceryl-2-aminoethylphosphonate (R04920, EC 2.7.8.1). Catalysed by ethanolaminephosphotransferase: 102065320, SELENOI (102070680); choline/ethanolamine phosphotransferase: CEPT1 (102064082).
  N-Trimethyl-2-aminoethylphosphonate => CMP-N-trimethyl-2-aminoethylphosphonate. CTP + N-Trimethyl-2-aminoethylphosphonate <=> Diphosphate + CMP-N-trimethyl-2-aminoethylphosphonate (R02590, EC 2.7.7.15). Catalysed by choline-phosphate cytidylyltransferase: PCYT1B (102074646), PCYT1A (102072708).
  CMP-N-trimethyl-2-aminoethylphosphonate => Diacylglyceryl-N-trimethyl-2-aminoethylphosphonate. CMP-N-trimethyl-2-aminoethylphosphonate + 1,2-Diacyl-sn-glycerol <=> CMP + Diacylglyceryl-N-trimethyl-2-aminoethylphosphonate (R04922, EC 2.7.8.2). Catalysed by diacylglycerol cholinephosphotransferase: CHPT1 (102071877); choline/ethanolamine phosphotransferase: CEPT1.

This pathway is Phosphonate and phosphinate metabolism - Zonotrichia albicollis (white-throated sparrow).
KEGG pathway zab00440
Class: Metabolism > Metabolism of other amino acids
